A KEGG organism pathway
Organism: Porifericola rhodea (Prokaryotes > Bacteria > Bacteroidota > Porifericola)
Projected from a reference pathway through KEGG orthologs, so not all of it need apply to this organism.

Reactions:
  Phenylacetyl-CoA => 2-(1,2-Epoxy-1,2-dihydrophenyl)acetyl-CoA. Phenylacetyl-CoA + Oxygen + NADPH + H+ <=> 2-(1,2-Epoxy-1,2-dihydrophenyl)acetyl-CoA + H2O + NADP+ (R09838, EC 1.14.13.149). Catalysed by ring-1,2-phenylacetyl-CoA epoxidase subunit PaaE: PZB74_02705.
  2-(1,2-Epoxy-1,2-dihydrophenyl)acetyl-CoA <=> 2-Oxepin-2(3H)-ylideneacetyl-CoA (R09837, EC 5.3.3.18). Catalysed by 2-(1,2-epoxy-1,2-dihydrophenyl)acetyl-CoA isomerase: PZB74_01835.
  3-Oxo-5,6-dehydrosuberyl-CoA => 5-Carboxy-2-pentenoyl-CoA. 3-Oxo-5,6-dehydrosuberyl-CoA + CoA <=> 5-Carboxy-2-pentenoyl-CoA + Acetyl-CoA (R09839, EC 2.3.1.223). Catalysed by 2-(1,2-epoxy-1,2-dihydrophenyl)acetyl-CoA isomerase: PZB74_01835.
  (3S)-3-Hydroxyadipyl-CoA => 3-Oxoadipyl-CoA. (3S)-3-Hydroxyadipyl-CoA + NAD+ <=> 3-Oxoadipyl-CoA + NADH + H+ (R06941, EC 1.1.1.157). Catalysed by 3-hydroxybutyryl-CoA dehydrogenase: PZB74_17815.
  Phenylpyruvate <=> L-Phenylalanine. L-Phenylalanine + 2-Oxoglutarate <=> Phenylpyruvate + L-Glutamate (R00694, EC 2.6.1.1, 2.6.1.9). Catalysed by aspartate aminotransferase: PZB74_07995; histidinol-phosphate aminotransferase: hisC (PZB74_02350), PZB74_10815.
  Phenylpyruvate => 2-Hydroxyphenylacetate. Phenylpyruvate + Oxygen <=> 2-Hydroxyphenylacetate + CO2 (R01372, EC 1.13.11.27). Catalysed by 4-hydroxyphenylpyruvate dioxygenase: hppD (PZB74_08155).
  2-Phenylacetamide => Phenylacetic acid. 2-Phenylacetamide + H2O <=> Phenylacetic acid + Ammonia (R02540, EC 3.5.1.4). Catalysed by amidase: PZB74_21100.
  L-Phenylalanine => Phenethylamine. L-Phenylalanine <=> Phenethylamine + CO2 (R00699, EC 4.1.1.28). Catalysed by aromatic-L-amino-acid/L-tryptophan decarboxylase: PZB74_19910.
  Phenethylamine <=> Phenylacetaldehyde. Phenethylamine + Oxygen + H2O <=> Phenylacetaldehyde + Ammonia + Hydrogen peroxide (R02613, EC 1.4.3.21). Catalysed by primary-amine oxidase: PZB74_09380.
  L-Phenylalanine => L-Tyrosine. Tetrahydrobiopterin + L-Phenylalanine + Oxygen <=> Dihydrobiopterin + L-Tyrosine + H2O (R01795, EC 1.14.16.1). Catalysed by phenylalanine-4-hydroxylase: PZB74_13820.

The pathway described above: Phenylalanine metabolism - Porifericola rhodea
KEGG pathway prho00360
Class: Metabolism > Amino acid metabolism
